Chorismate biosynthesis in Imshaugia aleurites

Class: Metabolic intermediate biosynthesis. Proteins placed by automatic annotation (unreviewed entries).

Sub-pathway: chorismate from D-erythrose 4-phosphate and phosphoenolpyruvate
Step 1 of 7: 3-deoxy-7-phosphoheptulonate synthase (EC 2.5.1.54). Genes: ARO8_1 (IMSHALPRED_006230, A0A8H3IKS8)
  D-erythrose 4-phosphate + phosphoenolpyruvate + H2O = 7-phospho-2-dehydro-3-deoxy-D-arabino-heptonate + phosphate [RHEA:14717]
Step 6 of 7: 3-phosphoshikimate 1-carboxyvinyltransferase (EC 2.5.1.19); 3-dehydroquinate synthase (EC 4.2.3.4); 3-dehydroquinate dehydratase (EC 4.2.1.10); shikimate dehydrogenase (NADP(+)) (EC 1.1.1.25); shikimate kinase (EC 2.7.1.71). Genes: ARO1 (IMSHALPRED_008215, A0A8H3FSY8)
  3-phosphoshikimate + phosphoenolpyruvate = 5-O-(1-carboxyvinyl)-3-phosphoshikimate + phosphate [RHEA:21256]
  7-phospho-2-dehydro-3-deoxy-D-arabino-heptonate = 3-dehydroquinate + phosphate [RHEA:21968]
  3-dehydroquinate = 3-dehydroshikimate + H2O [RHEA:21096]
  shikimate + NADP(+) = 3-dehydroshikimate + NADPH + H(+) [RHEA:17737]
  shikimate + ATP = 3-phosphoshikimate + ADP + H(+) [RHEA:13121]

Not placed at a step:
Other members. Genes: ARO2 (IMSHALPRED_001516, A0A8H3IAZ3)
